MapMan bin: RNA processing > pre-mRNA splicing > U12-type-intron-specific minor spliceosome > U11/U12 small nuclear ribonucleoprotein particle (snRNP) > protein factor (U11/U12-20K)
Species: Salvia bowleyana
Database: MapMan bin assignment (PLAZA 5.0)
Identifier: 16.2.4.2.1
Parent bin: RNA processing > pre-mRNA splicing > U12-type-intron-specific minor spliceosome > U11/U12 small nuclear ribonucleoprotein particle (snRNP)

Genes assigned to this bin (1):
- SalBow7G1589
